UDP-N-acetyl-alpha-D-glucosamine biosynthesis in Bradyrhizobium australiense

Class: Nucleotide-sugar biosynthesis. Proteins placed by automatic annotation (unreviewed entries).

Sub-pathway: UDP-N-acetyl-alpha-D-glucosamine from N-acetyl-alpha-D-glucosamine 1-phosphate
Step 1 of 1: UDP-N-acetylglucosamine diphosphorylase (EC 2.7.7.23); glucosamine-1-phosphate N-acetyltransferase (EC 2.3.1.157). Genes: glmU (HCN58_26650, A0A7Y4LY28)
  N-acetyl-alpha-D-glucosamine 1-phosphate + UTP + H(+) = UDP-N-acetyl-alpha-D-glucosamine + diphosphate [RHEA:13509]
  alpha-D-glucosamine 1-phosphate + acetyl-CoA = N-acetyl-alpha-D-glucosamine 1-phosphate + CoA + H(+) [RHEA:13725]
